# Glycerolipid metabolism - Oikopleura dioica
KEGG pathway odo00561
Organism: Oikopleura dioica
The steps and any description are KEGG's general ones. This genome's genes are matched to them by orthology.
Only part of this genome's gene assignments is listed here.
Class: Metabolism > Lipid metabolism

Reactions
- 1-Acylglycerol => 1,2-Diacyl-sn-glycerol. Acyl-CoA + 1-Acylglycerol <=> CoA + 1,2-Diacyl-sn-glycerol (R03755, EC 2.3.1.22). Catalysed by DGAT1/2-independent enzyme synthesizing storage lipids: 145704289.
- 1-Acylglycerol => 1,2-Diacyl-sn-glycerol. 2,3-Dehydroacyl-CoA + 1-Acylglycerol <=> CoA + 1,2-Diacyl-sn-glycerol (R03756, EC 2.3.1.22). Catalysed by DGAT1/2-independent enzyme synthesizing storage lipids: 145704289.
